L-arginine biosynthesis in Mariniphaga sediminis

Class: Amino-acid biosynthesis. Proteins placed by automatic annotation (unreviewed entries).

Sub-pathway: N(2)-acetyl-L-ornithine from L-glutamate
Step 2 of 4: acetylglutamate kinase (EC 2.7.2.8). Genes: argB (D1164_22510, A0A399CXX5)
  N-acetyl-L-glutamate + ATP = N-acetyl-L-glutamyl 5-phosphate + ADP [RHEA:14629]
Step 3 of 4: N-acetyl-gamma-glutamyl-phosphate reductase (EC 1.2.1.38). Genes: argC (D1164_04100, A0A399D8K9)
  N-acetyl-L-glutamate 5-semialdehyde + phosphate + NADP(+) = N-acetyl-L-glutamyl 5-phosphate + NADPH + H(+) [RHEA:21588]

Sub-pathway: carbamoyl phosphate from bicarbonate
Step 1 of 1: carbamoyl-phosphate synthase (glutamine-hydrolyzing) (EC 6.3.5.5). Genes: carA (D1164_04120, A0A399D5L5)
  hydrogencarbonate + L-glutamine + 2 ATP + H2O = carbamoyl phosphate + L-glutamate + 2 ADP + phosphate + 2 H(+) [RHEA:18633]
  L-glutamine + H2O = L-glutamate + NH4(+) [RHEA:15889]
Step 1 of 1: carbamoyl-phosphate synthase (glutamine-hydrolyzing) (EC 6.3.5.5); carbamoyl-phosphate synthase (ammonia) (EC 6.3.4.16). Genes: carB (D1164_02925, A0A399CX16)
  hydrogencarbonate + L-glutamine + 2 ATP + H2O = carbamoyl phosphate + L-glutamate + 2 ADP + phosphate + 2 H(+) [RHEA:18633]
  hydrogencarbonate + NH4(+) + 2 ATP = carbamoyl phosphate + 2 ADP + phosphate + 2 H(+) [RHEA:18029]

Sub-pathway: L-arginine from L-ornithine and carbamoyl phosphate
Step 3 of 3: argininosuccinate lyase (EC 4.3.2.1). Genes: argH (D1164_03275, A0A399D3Z2)
  2-(N(omega)-L-arginino)succinate = fumarate + L-arginine [RHEA:24020]

Not placed at a step:
Member: N-succinylornithine carbamoyltransferase (EC 2.1.3.11). Genes: argF' (D1164_04075, A0A399D6G6)
  N(2)-succinyl-L-ornithine + carbamoyl phosphate = N(2)-succinyl-L-citrulline + phosphate + H(+) [RHEA:25884]
Other members. Genes: argR (D1164_04115, A0A399D4E1), D1164_04105 (A0A399D5T5)
